A KEGG organism pathway
Organism: Thermus oshimai (Prokaryotes > Bacteria > Deinococcota > Thermus)
Genes are placed on KEGG's reference pathway by orthology. The organism may not use every step.

Genes:
- Theos_0357: 5,10-methenyltetrahydrofolate synthetase [K01934; EC 6.3.3.2]
- Theos_2191: 5-formyltetrahydrofolate cyclo-ligase [K01934; EC 6.3.3.2]
- Theos_0332: glycine/serine hydroxymethyltransferase [K00600; EC 2.1.2.1]
- Theos_1344: 5-methyltetrahydrofolate--homocysteine methyltransferase [K00548; EC 2.1.1.13]

The pathway described above: Folate transport and metabolism - Thermus oshimai
KEGG pathway tos04981
Class: Organismal Systems > Digestive system
